A KEGG organism pathway
Organism: Acyrthosiphon pisum (pea aphid) (Eukaryotes > Animals > Insects > other Insecta)
Derived from the reference map by orthology, which does not show that the pathway is active here.

Genes:
* CkIIbeta (100145847): casein kinase II beta subunit [K03115]
* 100166861: casein kinase II subunit beta-like [K03115]
* CkIIalpha (100160732): casein kinase II subunit alpha isoform X1 [K03097; EC 2.7.11.1]
* Mat89Ba (100165268): nucleolar protein 6 [K14544]
* ACYPI34361 (100158762): Gastric cancer antigen Zg14 homolog-like [K14545]
* 103308270: WD repeat-containing protein 43 [K14546]
* l(3)72Dn (100168462): U3 small nucleolar RNA-associated protein 4 homolog [K14548]
* 100160314: U3 small nucleolar RNA-associated protein 15 homolog [K14549]
* 100167493: LOW QUALITY PROTEIN: U3 small nucleolar RNA-associated protein 15 homolog [K14549]
* l(2)05287 (100161028): WD repeat-containing protein 75 [K14552]
* wcd (100169378): U3 small nucleolar RNA-associated protein 18 homolog [K14553]
* 100163426: WD repeat-containing protein 36 [K14554]
* 100166802: transducin beta-like protein 3 [K14555]
* 100160746: WD repeat-containing protein 3 [K14556]
* 100164010: U3 small nucleolar RNA-associated protein 6 homolog [K14557]
* 100167656: uncharacterized protein LOC100167656 [K14557]
* 100568528: uncharacterized protein LOC100568528 isoform X1 [K14557]
* 100569125: uncharacterized protein LOC100569125 isoform X1 [K14557]
* 100569611: uncharacterized protein LOC100569611 [K14557]
* 100571743: U3 small nucleolar RNA-associated protein 6 homolog [K14557]
* 100573400: uncharacterized protein LOC100573400 isoform X2 [K14557]
* 100574230: U3 small nucleolar RNA-associated protein 6 homolog isoform X1 [K14557]
* 100575099: U3 small nucleolar RNA-associated protein 6 homolog isoform X1 [K14557]
* 100576052: U3 small nucleolar RNA-associated protein 6 homolog [K14557]
* 115034672: uncharacterized protein LOC115034672 [K14557]
* 100167002: periodic tryptophan protein 2 homolog [K14558]
* 100161301: U3 small nucleolar ribonucleoprotein protein MPP10 [K14559]
* 100160193: U3 small nucleolar ribonucleoprotein protein IMP3-like [K14560]
* 100167399: U3 small nucleolar ribonucleoprotein protein imp4-like [K14561]
* Fib (100168263): rRNA 2'-O-methyltransferase fibrillarin [K14563; EC 2.1.1.-]
* Nop56 (100159098): nucleolar KKE/D repeat protein Nop56 [K14564]
* nop5 (100164800): nucleolar protein 58 [K14565]
* hoip (100164236): NHP2-like protein 1 [K12845]
* 100160596: H/ACA ribonucleoprotein complex subunit DKC1-like [K11131; EC 5.4.99.-]
* 100167567: H/ACA ribonucleoprotein complex subunit 4 [K11131; EC 5.4.99.-]
* NHP2 (100159774): H/ACA ribonucleoprotein complex subunit 2-like [K11129]
* 100160894: H/ACA ribonucleoprotein complex subunit 1-like [K11128]
* 100166683: H/ACA ribonucleoprotein complex subunit 1 [K11128]
* 100569405: H/ACA ribonucleoprotein complex subunit 1 [K11128]
* Nop10 (100571279): H/ACA ribonucleoprotein complex subunit 3 [K11130]
* Bka (100159104): rRNA-processing protein FCF1 homolog [K14566]
* 100159525: U3 small nucleolar RNA-associated protein 14 homolog C [K14567]
* drosha (100160623): ribonuclease 3 [K03685; EC 3.1.26.3]
* 100164075: ribosomal RNA small subunit methyltransferase NEP1 [K14568; EC 2.1.1.260]
* 100169539: ribosome biogenesis protein BMS1 homolog [K14569]
* l(1)G0020 (100159459): RNA cytidine acetyltransferase isoform X1 [K14521; EC 2.3.1.-]
* Rtc1 (100166612): RNA 3'-terminal phosphate cyclase-like protein [K11108]
* Pop1 (100165816): LOW QUALITY PROTEIN: ribonucleases P/MRP protein subunit POP1 [K01164; EC 3.1.26.5]
* Pop4 (100575672): ribonuclease P protein subunit p29 [K03538; EC 3.1.26.5]
* Pop5 (100161641): ribonuclease P/MRP protein subunit POP5 isoform X1 [K03537; EC 3.1.26.5]
* Rpp25 (100168656): ribonuclease P protein subunit p25 [K14525; EC 3.1.26.5]
* 100167705: uncharacterized protein LOC100167705 [K03539; EC 3.1.26.5]
* 100302446: RNaseP protein p30-like [K03539; EC 3.1.26.5]
* 100166528: uncharacterized protein LOC100166528 [K14530; EC 3.1.26.5]
* 100168579: RNA exonuclease 5 [K14570; EC 3.1.-.-]
* 100572275: uncharacterized protein DDB_G0286591 [K14570; EC 3.1.-.-]
* 103310455: RNA exonuclease 1 homolog [K14570; EC 3.1.-.-]
* 100163733: oligoribonuclease isoform X1 [K13288; EC 3.1.-.-]
* pcm (100163356): 5'-3' exoribonuclease 1 isoform X1 [K12618; EC 3.1.13.-]
* Rat1 (100159621): 5'-3' exoribonuclease 2 homolog [K12619; EC 3.1.13.-]
* Non1 (100163898): nucleolar GTP-binding protein 1 [K06943]
* Ns2 (100570148): LOW QUALITY PROTEIN: nucleolar GTP-binding protein 2 [K14537]
* 100167469: guanine nucleotide-binding protein-like 3 homolog [K14538]
* 100168621: guanine nucleotide-binding protein-like 3 homolog [K14538]
* 100569444: guanine nucleotide-binding protein-like 3 [K14538]
* smid (100164710): nuclear valosin-containing protein-like [K14571]
* 100166016: midasin [K14572]
* 100166774: RNA-binding protein 28 [K14573]
* 100159254: RNA-binding protein NOB1-like [K11883]
* Ran (100162905): GTP-binding nuclear protein Ran [K07936]
* emb (100165622): exportin-1 [K14290]
* Nmd3 (100164292): 60S ribosomal export protein NMD3 [K07562]
* 100162037: nuclear RNA export factor 1 [K14284]
* 100569311: nuclear RNA export factor 1-like [K14284]
* 100575301: nuclear RNA export factor 1 isoform X1 [K14284]
* 103310653: nuclear RNA export factor 1-like [K14284]
* 100163726: uncharacterized protein LOC100163726 [K14285]
* 100164717: NTF2 export factor-like [K14285]
* eIF6 (115032985): eukaryotic translation initiation factor 6 [K03264]
* Sbds (100164980): ribosome maturation protein SBDS [K14574]
* 100168902: elongation factor-like GTPase 1 [K14536; EC 3.6.5.-]
* Ns3 (100158810): large subunit GTPase 1 homolog [K14539; EC 3.6.1.-]
* 100167802: ATPase family protein 2 homolog [K14575]
* Ak6 (100163917): TAF9 RNA polymerase II, TATA box binding protein (TBP)-associated factor-like [K18532; EC 2.7.4.3]
* RIOK1 (100165489): serine/threonine-protein kinase RIO1 [K07178; EC 2.7.11.1]
* RIOK2 (100162491): serine/threonine-protein kinase RIO2 [K07179; EC 2.7.11.1]
* 115033463: 5.8S ribosomal RNA [K01986]
* 115033464: 5.8S ribosomal RNA [K01986]
* 115033466: 5.8S ribosomal RNA [K01986]
* 115033467: 5.8S ribosomal RNA [K01986]
* 115033966: 5.8S ribosomal RNA [K01986]
* 115034553: 5.8S ribosomal RNA [K01986]
* 115034556: 5.8S ribosomal RNA [K01986]
* 115034557: 5.8S ribosomal RNA [K01986]
* 115034568: 5.8S ribosomal RNA [K01986]
* 115034577: 5.8S ribosomal RNA [K01986]
* 115034579: 5.8S ribosomal RNA [K01986]
* 115034584: 5.8S ribosomal RNA [K01986]
* 115034592: 5.8S ribosomal RNA [K01986]
* 115034597: 5.8S ribosomal RNA [K01986]
* 115034603: 5.8S ribosomal RNA [K01986]
* 115034609: 5.8S ribosomal RNA [K01986]
* 115034619: 5.8S ribosomal RNA [K01986]
* 115034632: 5.8S ribosomal RNA [K01986]
* 115034634: 5.8S ribosomal RNA [K01986]
* 115034636: 5.8S ribosomal RNA [K01986]
* 115034638: 5.8S ribosomal RNA [K01986]
* 115034646: 5.8S ribosomal RNA [K01986]
* 115034647: 5.8S ribosomal RNA [K01986]
* 115034652: 5.8S ribosomal RNA [K01986]
* 115034653: 5.8S ribosomal RNA [K01986]
* 115034792: 5.8S ribosomal RNA [K01986]
* 115034853: 5.8S ribosomal RNA [K01986]
* 115034869: 5.8S ribosomal RNA [K01986]
* 115034997: 5.8S ribosomal RNA [K01986]
* 115034999: 5.8S ribosomal RNA [K01986]
* 115035016: 5.8S ribosomal RNA [K01986]
* 115035019: 5.8S ribosomal RNA [K01986]
* 115035022: 5.8S ribosomal RNA [K01986]
* 115035023: 5.8S ribosomal RNA [K01986]
* 115035026: 5.8S ribosomal RNA [K01986]
* 115035034: 5.8S ribosomal RNA [K01986]
* 115035036: 5.8S ribosomal RNA [K01986]
* 115035037: 5.8S ribosomal RNA [K01986]
* 115035038: 5.8S ribosomal RNA [K01986]
* 115035044: 5.8S ribosomal RNA [K01986]
* 115035045: 5.8S ribosomal RNA [K01986]
* 115035047: 5.8S ribosomal RNA [K01986]
* 115035064: 5.8S ribosomal RNA [K01986]
* 115035074: 5.8S ribosomal RNA [K01986]
* 115035075: 5.8S ribosomal RNA [K01986]
* 115035089: 5.8S ribosomal RNA [K01986]
* 115035100: 5.8S ribosomal RNA [K01986]
* 115035111: 5.8S ribosomal RNA [K01986]
* 115035113: 5.8S ribosomal RNA [K01986]
* 115033447: large subunit ribosomal RNA [K01982]
* 115035020: large subunit ribosomal RNA [K01982]
* 115035027: large subunit ribosomal RNA [K01982]
* 115035035: large subunit ribosomal RNA [K01982]
* 115033436: 5S ribosomal RNA [K01981]
* 115033442: 5S ribosomal RNA [K01981]
* 115033446: 5S ribosomal RNA [K01981]
* 115033448: 5S ribosomal RNA [K01981]
* 115033450: 5S ribosomal RNA [K01981]
* 115033451: 5S ribosomal RNA [K01981]
* 115033452: 5S ribosomal RNA [K01981]
* 115033453: 5S ribosomal RNA [K01981]
* 115033454: 5S ribosomal RNA [K01981]
* 115033455: 5S ribosomal RNA [K01981]
* 115033456: 5S ribosomal RNA [K01981]
* 115033458: 5S ribosomal RNA [K01981]
* 115033459: 5S ribosomal RNA [K01981]
* 115033460: 5S ribosomal RNA [K01981]
* 115033461: 5S ribosomal RNA [K01981]
* 115033462: 5S ribosomal RNA [K01981]
* 115033465: 5S ribosomal RNA [K01981]
* 115033475: 5S ribosomal RNA [K01981]
* 115033486: 5S ribosomal RNA [K01981]
* 115033938: 5S ribosomal RNA [K01981]
* 115033944: 5S ribosomal RNA [K01981]
* 115033955: 5S ribosomal RNA [K01981]
* 115033959: 5S ribosomal RNA [K01981]
* 115033960: 5S ribosomal RNA [K01981]
* 115033961: 5S ribosomal RNA [K01981]
* 115033962: 5S ribosomal RNA [K01981]
* 115033965: 5S ribosomal RNA [K01981]
* 115033974: 5S ribosomal RNA [K01981]
* 115033985: 5S ribosomal RNA [K01981]
* 115033996: 5S ribosomal RNA [K01981]
* 115034342: 5S ribosomal RNA [K01981]
* 115034343: 5S ribosomal RNA [K01981]
* 115034344: 5S ribosomal RNA [K01981]
* 115034345: 5S ribosomal RNA [K01981]
* 115034346: 5S ribosomal RNA [K01981]
* 115034353: 5S ribosomal RNA [K01981]
* 115034364: 5S ribosomal RNA [K01981]
* 115034374: 5S ribosomal RNA [K01981]
* 115034375: 5S ribosomal RNA [K01981]
* 115034516: 5S ribosomal RNA [K01981]
* 115034517: 5S ribosomal RNA [K01981]
* 115034518: 5S ribosomal RNA [K01981]
* 115034526: 5S ribosomal RNA [K01981]
* 115034535: 5S ribosomal RNA [K01981]
* 115034536: 5S ribosomal RNA [K01981]
* 115034537: 5S ribosomal RNA [K01981]
* 115034610: 5S ribosomal RNA [K01981]
* 115034779: 5S ribosomal RNA [K01981]
* 115035049: 5S ribosomal RNA [K01981]
* 115035066: 5S ribosomal RNA [K01981]
* 115033487: small nucleolar RNA U3 [K14483]
* 115033978: small nucleolar RNA U3 [K14483]
* 115033979: small nucleolar RNA U3 [K14483]
* 115033980: small nucleolar RNA U3 [K14483]
* 115033981: small nucleolar RNA U3 [K14483]
* 115033982: small nucleolar RNA U3 [K14483]
* 115034357: small nucleolar RNA U3 [K14483]
* 115034358: small nucleolar RNA U3 [K14483]
* 115034359: small nucleolar RNA U3 [K14483]
* 115034519: small nucleolar RNA U3 [K14483]
* 115034520: small nucleolar RNA U3 [K14483]
* 115034521: small nucleolar RNA U3 [K14483]
* 115035090: small nucleolar RNA U3 [K14483]

This pathway is Ribosome biogenesis in eukaryotes - Acyrthosiphon pisum (pea aphid).
KEGG pathway api03008
Class: Genetic Information Processing > Translation

Ribosomes are the cellular factories responsible for making proteins. In eukaryotes, ribosome biogenesis involves the production and correct assembly of four rRNAs and about 80 ribosomal proteins. It requires hundreds of factors not present in the mature particle. In the absence of these proteins, ribosome biogenesis is stalled and cell growth is terminated even under optimal growth conditions. The primary pre-rRNA transcript is assembled into the 90S pre-ribosome, which contains both 40S and 60S assembly factors. Within this complex, the pre-rRNA is cleaved. pre-60S ribosomes are subjected to several sequential processing steps in the nucleoplasm involving numerous assembly intermediates before it is exported to the cytoplasm and matured into the 60S ribosomal subunit. The pre-40S ribosome is matured to the small ribosomal subunit in the cytoplasm by cleavage.
